DUMP biosynthesis in Marinobacter gudaonensis

Class: Pyrimidine metabolism. Proteins placed by automatic annotation (unreviewed entries).

Sub-pathway: dUMP from dCTP (dUTP route)
Step 1 of 2: dCTP deaminase (EC 3.5.4.13). Genes: dcd (SAMN04488073_3432, A0A1I6I495)
  dCTP + H2O + H(+) = dUTP + NH4(+) [RHEA:22680]
Step 2 of 2: dUTP diphosphatase (EC 3.6.1.23). Genes: dut (SAMN04488073_1742, A0A1I6GXM4)
  dUTP + H2O = dUMP + diphosphate + H(+) [RHEA:10248]
